L-valine biosynthesis in Rouxiella aceris

Class: Amino-acid biosynthesis. Proteins placed by automatic annotation (unreviewed entries).

Sub-pathway: L-valine from pyruvate
Step 1 of 4: acetolactate synthase (EC 2.2.1.6). Genes: ilvI (GW590_12825, A0A848MKX1), ilvN (GW590_12830, A0A848MLE7), GW590_22930 (A0A848MRJ7)
  2 pyruvate + H(+) = (2S)-2-acetolactate + CO2 [RHEA:25249]
Step 2 of 4: ketol-acid reductoisomerase (NADP(+)) (EC 1.1.1.86); ketol-acid reductoisomerase [NAD(P)(+)] (EC 1.1.1.383). Genes: ilvC (GW590_22895, A0A848MRM1)
  (2R)-2,3-dihydroxy-3-methylbutanoate + NADP(+) = (2S)-2-acetolactate + NADPH + H(+) [RHEA:22068]
  (2R,3R)-2,3-dihydroxy-3-methylpentanoate + NADP(+) = (S)-2-ethyl-2-hydroxy-3-oxobutanoate + NADPH + H(+) [RHEA:13493]
Step 3 of 4: dihydroxy-acid dehydratase (EC 4.2.1.9). Genes: ilvD (GW590_22915, A0A848MQX2)
  (2R,3R)-2,3-dihydroxy-3-methylpentanoate = (S)-3-methyl-2-oxopentanoate + H2O [RHEA:27694]
  (2R)-2,3-dihydroxy-3-methylbutanoate = 3-methyl-2-oxobutanoate + H2O [RHEA:24809]
Step 4 of 4: branched-chain-amino-acid transaminase (EC 2.6.1.42). Genes: ilvE (GW590_22920, A0A848MV17)
  L-valine + 2-oxoglutarate = 3-methyl-2-oxobutanoate + L-glutamate [RHEA:24813]
  L-leucine + 2-oxoglutarate = 4-methyl-2-oxopentanoate + L-glutamate [RHEA:18321]
  L-isoleucine + 2-oxoglutarate = (S)-3-methyl-2-oxopentanoate + L-glutamate [RHEA:24801]
